Predicted complex HAS1-NSA1
Organism: Saccharomyces cerevisiae S288C
Complex Portal accession: CPX-27890

Components:
1. NSA1 (Ribosome biogenesis protein NSA1, UniProt P53136)
2. HAS1 (ATP-dependent RNA helicase HAS1, UniProt Q03532)

Evidence: machine learning method evidence used in automatic assertion (ECO:0008004)